Peptidoglycan biosynthesis in Centipeda timonae

Class: Cell wall biogenesis. Proteins placed by automatic annotation (unreviewed entries).

Member: UDP-N-acetylmuramate dehydrogenase (EC 1.3.1.98). Genes: murB (H1B31_09270, A0A7G7VIU5)
  UDP-N-acetyl-alpha-D-muramate + NADP(+) = UDP-N-acetyl-3-O-(1-carboxyvinyl)-alpha-D-glucosamine + NADPH + H(+) [RHEA:12248]
Member: glutamate racemase (EC 5.1.1.3). Genes: murI (H1B31_06550, A0A7G7VHG9)
  L-glutamate = D-glutamate [RHEA:12813]
Member: UDP-N-acetylmuramoyl-L-alanine--D-glutamate ligase (EC 6.3.2.9). Genes: murD (H1B31_00130, A0A7G7VJY0)
  UDP-N-acetyl-alpha-D-muramoyl-L-alanine + D-glutamate + ATP = UDP-N-acetyl-alpha-D-muramoyl-L-alanyl-D-glutamate + ADP + phosphate + H(+) [RHEA:16429]
Member: UDP-N-acetylglucosamine 1-carboxyvinyltransferase (EC 2.5.1.7). Genes: murA (H1B31_01300, A0A7G7VKI9)
  phosphoenolpyruvate + UDP-N-acetyl-alpha-D-glucosamine = UDP-N-acetyl-3-O-(1-carboxyvinyl)-alpha-D-glucosamine + phosphate [RHEA:18681]
Member: UDP-N-acetylmuramate--L-alanine ligase (EC 6.3.2.8); D-alanine--D-alanine ligase (EC 6.3.2.4). Genes: ddl (H1B31_00120, A0A7G7VJX8)
  UDP-N-acetyl-alpha-D-muramate + L-alanine + ATP = UDP-N-acetyl-alpha-D-muramoyl-L-alanine + ADP + phosphate + H(+) [RHEA:23372]
  2 D-alanine + ATP = D-alanyl-D-alanine + ADP + phosphate + H(+) [RHEA:11224]
Member: UDP-N-acetylmuramoyl-L-alanyl-D-glutamate--2,6-diaminopimelate ligase (EC 6.3.2.13). Genes: murE (H1B31_00145, A0A7G7VJY3)
  UDP-N-acetyl-alpha-D-muramoyl-L-alanyl-D-glutamate + meso-2,6-diaminopimelate + ATP = UDP-N-acetyl-alpha-D-muramoyl-L-alanyl-gamma-D-glutamyl-meso-2,6-diaminopimelate + ADP + phosphate + H(+) [RHEA:23676]
Member: peptidoglycan glycosyltransferase (EC 2.4.99.28). Genes: rodA (H1B31_07355, A0A7G7VHW4)
  [GlcNAc-(1->4)-Mur2Ac(oyl-L-Ala-gamma-D-Glu-L-Lys-D-Ala-D-Ala)](n)-di-trans,octa-cis-undecaprenyl diphosphate + beta-D-GlcNAc-(1->4)-Mur2Ac(oyl-L-Ala-gamma-D-Glu-L-Lys-D-Ala-D-Ala)-di-trans,octa-cis-undecaprenyl diphosphate = [GlcNAc-(1->4)-Mur2Ac(oyl-L-Ala-gamma-D-Glu-L-Lys-D-Ala-D-Ala)](n+1)-di-trans,octa-cis-undecaprenyl diphosphate + di-trans,octa-cis-undecaprenyl diphosphate + H(+) [RHEA:23708]
Member: UDP-N-acetylmuramoyl-tripeptide--D-alanyl-D-alanine ligase (EC 6.3.2.10). Genes: murF (H1B31_00140, A0A7G7VJY2)
  D-alanyl-D-alanine + UDP-N-acetyl-alpha-D-muramoyl-L-alanyl-gamma-D-glutamyl-meso-2,6-diaminopimelate + ATP = UDP-N-acetyl-alpha-D-muramoyl-L-alanyl-gamma-D-glutamyl-meso-2,6-diaminopimeloyl-D-alanyl-D-alanine + ADP + phosphate + H(+) [RHEA:28374]
Member: phospho-N-acetylmuramoyl-pentapeptide-transferase (EC 2.7.8.13). Genes: mraY (H1B31_00135, A0A7G7VJY1)
  UDP-N-acetyl-alpha-D-muramoyl-L-alanyl-gamma-D-glutamyl-meso-2,6-diaminopimeloyl-D-alanyl-D-alanine + di-trans,octa-cis-undecaprenyl phosphate = di-trans,octa-cis-undecaprenyl diphospho-N-acetyl-alpha-D-muramoyl-L-alanyl-D-glutamyl-meso-2,6-diaminopimeloyl-D-alanyl-D-alanine + UMP [RHEA:28386]
Member: undecaprenyldiphospho-muramoylpentapeptide beta-N-acetylglucosaminyltransferase (EC 2.4.1.227). Genes: murG (H1B31_00125, A0A7G7VJX9)
  di-trans,octa-cis-undecaprenyl diphospho-N-acetyl-alpha-D-muramoyl-L-alanyl-D-glutamyl-meso-2,6-diaminopimeloyl-D-alanyl-D-alanine + UDP-N-acetyl-alpha-D-glucosamine = di-trans,octa-cis-undecaprenyl diphospho-[N-acetyl-alpha-D-glucosaminyl-(1->4)]-N-acetyl-alpha-D-muramoyl-L-alanyl-D-glutamyl-meso-2,6-diaminopimeloyl-D-alanyl-D-alanine + UDP + H(+) [RHEA:31227]
